# RNA processing > RNA 5'-end capping > CBP80-CBP20 mRNA Cap-Binding complex (CBC) > component CBP20

Organism: Miscanthus sinensis
Source: MapMan bin assignment (PLAZA 5.0)

Genes assigned to this bin (2):
- Misin07G405100
- Misin08G197800

Identifier: 16.1.3.2
Parent bin: RNA processing > RNA 5'-end capping > CBP80-CBP20 mRNA Cap-Binding complex (CBC)
